MapMan bin: RNA biosynthesis > RNA polymerase II-dependent transcription > transcription co-activation > MEDIATOR complex > head module > component MED6
Species: Lotus japonicus
Database: MapMan bin assignment (MapMan store resource 543)
Identifier: 15.3.4.4.1.1
Parent bin: RNA biosynthesis > RNA polymerase II-dependent transcription > transcription co-activation > MEDIATOR complex > head module

Genes assigned to this bin (1):
- lotjagi3g1v0373100
